EMBL GEMs Mycobacterium shimoidei DSM 44152: Pyrimidine metabolism
Organism: Mycobacterium shimoidei DSM 44152
3 reactions and 2 genes.
The model file names no subsystems; reactions are grouped by the subsystem or pathway that their identifiers have in BiGG, VMH, KEGG or MetaCyc, so a group may be only a fragment of its pathway.

reaction | equation | compartment | EC | gene rule | PMID
DCMPDA: DCMP deaminase | DCMP + H+ + H2O <-> DUMP + Ammonium | cytosol | 3.5.4.12 | - | -
DCTPD2: DCTP deaminase | CTP + H+ + H2O -> Ammonium + UTP | cytosol | 3.5.4.13 | WP_069396013.1 | -
NTP7: Nucleoside-triphosphatase (UTP) | H2O + UTP -> H+ + Phosphate + UDP | cytosol | 3.6.1.5 | WP_085178736.1 | -

Genes: WP_069396013.1, WP_085178736.1